EMBL GEMs Nesterenkonia alba DSM 19423: Glutamate metabolism
Organism: Nesterenkonia alba DSM 19423
4 reactions and 5 genes.
The model file names no subsystems; reactions are grouped by the subsystem or pathway that their identifiers have in BiGG, VMH, KEGG or MetaCyc, so a group may be only a fragment of its pathway.

1. Glutaminase, EC 6.3.5.5
   L-Glutamine + H2O -> L-Glutamate + Ammonium  (cytosol)
   Genes: WP_051130747.1

2. Glutamate dehydrogenase  NAD, EC 1.4.1.4
   L-Glutamate + H2O + NAD+ -> 2-Oxoglutarate + H+ + NADH + Ammonium  (cytosol)
   Genes: WP_022871873.1

3. Glutamate dehydrogenase (NADP), EC 1.4.1.4
   L-Glutamate + H2O + NADP+ <-> 2-Oxoglutarate + H+ + NADPH + Ammonium  (cytosol)
   Genes: WP_051130781.1

4. Glutamate synthase (NADPH), EC 1.4.1.13
   2-Oxoglutarate + L-Glutamine + H+ + NADPH -> 2 L-Glutamate + NADP+  (cytosol)
   Genes: WP_022873300.1 and WP_022873301.1

Genes: WP_022871873.1, WP_051130781.1, WP_051130747.1, WP_022873300.1, WP_022873301.1